Carbohydrate metabolism > plastidial glycolysis > phosphoglycerate kinase
Oryza sativa ssp. indica, MapMan bin assignment (PLAZA 5.0)

Identifier: 3.12.5
Parent bin: Carbohydrate metabolism > plastidial glycolysis

Genes assigned to this bin (1):
- OsR498G0511102000.01
